# RNA biosynthesis > RNA polymerase II-dependent transcription > transcription co-activation > SAGA complex > SPT recruitment module > component SPT3/TAF13

Organism: Sequoiadendron giganteum
Source: MapMan bin assignment (PLAZA 5.0)

Genes assigned to this bin (1):
- SEGI_16103

Identifier: 15.3.4.3.3.5
Parent bin: RNA biosynthesis > RNA polymerase II-dependent transcription > transcription co-activation > SAGA complex > SPT recruitment module
